Galactose metabolism in Mycolicibacterium arabiense

Class: Carbohydrate metabolism. Proteins placed by automatic annotation (unreviewed entries).

Member: galactokinase (EC 2.7.1.6). Genes: galK (MARA_45640, A0A7I7S4A4)
  alpha-D-galactose + ATP = alpha-D-galactose 1-phosphate + ADP + H(+) [RHEA:13553]
Member: UDP-glucose--hexose-1-phosphate uridylyltransferase (EC 2.7.7.12). Genes: galT (MARA_45650, A0A7I7S2S8)
  alpha-D-galactose 1-phosphate + UDP-alpha-D-glucose = alpha-D-glucose 1-phosphate + UDP-alpha-D-galactose [RHEA:13989]
